ecModel_batch (Yeast-Species-GEMs, ec_Zygosaccharomyces_rouxii_GEM), a genome-scale metabolic model of Zygosaccharomyces rouxii: subsystems with one or two reactions

Atrazine degradation
1. urea carboxylase, EC 3.5.1.54, 6.3.4.6
   ATP + bicarbonate + urea -> ADP + H+ + phosphate + urea-1-carboxylic acid  (cytoplasm)
   Genes: C5DXZ3_ZYGRC
2. allophanate hydrolase, EC 3.5.1.54, 6.3.4.6
   3 H+ + H2O + urea-1-carboxylic acid -> 2 ammonium + 2 CO2  (cytoplasm)
   Genes: C5DXZ3_ZYGRC

Various types of N-glycan biosynthesis
1. alpha 1,2-mannosyltransferase, EC 2.4.1.-
   beta-D-mannosyldiacetylchitobiosyldiphosphodolichol + GDP-alpha-D-mannose -> alpha-D-mannosyl-beta-D-mannosyldiacetylchitobiosyldiphosphodolichol + GDP + H+  (Golgi)
   Genes: C5DV55_ZYGRC or C5DXZ6_ZYGRC or ZYRO0F08602g [C5DXX8_ZYGRC] or ZYRO0A02222g [C5DPC5_ZYGRC] or C5E417_ZYGRC
2. beta-1,4 mannosyltransferase, EC 2.4.1.142
   GDP-alpha-D-mannose + N,N'-diacetylchitobiosyldiphosphodolichol -> beta-D-mannosyldiacetylchitobiosyldiphosphodolichol + GDP  (cytoplasm)
   Genes: C5DUF7_ZYGRC

Other types of O-glycan biosynthesis
1. alpha 1,2-mannosyltransferase, EC 2.4.1.-
   beta-D-mannosyldiacetylchitobiosyldiphosphodolichol + GDP-alpha-D-mannose -> alpha-D-mannosyl-beta-D-mannosyldiacetylchitobiosyldiphosphodolichol + GDP + H+  (Golgi)
   Genes: C5DV55_ZYGRC or C5DXZ6_ZYGRC or ZYRO0F08602g [C5DXX8_ZYGRC] or ZYRO0A02222g [C5DPC5_ZYGRC] or C5E417_ZYGRC
2. dolichyl-phosphate-mannose--protein mannosyltransferase, EC 2.4.1.109
   dolichyl D-mannosyl phosphate -> dolichyl phosphate + H+ + mannan  (endoplasmic reticulum)
   Genes: (C5DVB0_ZYGRC and C5DQ12_ZYGRC) or (C5E0C9_ZYGRC and C5DQ12_ZYGRC) or C5DVB0_ZYGRC or C5DRJ2_ZYGRC or C5E0C9_ZYGRC or C5DQ12_ZYGRC

Mannose type O-glycan biosynthesis
1. dolichyl-phosphate-mannose--protein mannosyltransferase, EC 2.4.1.109
   dolichyl D-mannosyl phosphate -> dolichyl phosphate + H+ + mannan  (endoplasmic reticulum)
   Genes: (C5DVB0_ZYGRC and C5DQ12_ZYGRC) or (C5E0C9_ZYGRC and C5DQ12_ZYGRC) or C5DVB0_ZYGRC or C5DRJ2_ZYGRC or C5E0C9_ZYGRC or C5DQ12_ZYGRC

Carbapenem biosynthesis
1. glutamate 5-kinase, EC 2.7.2.11
   ATP + L-glutamate -> ADP + L-gamma-glutamyl phosphate  (cytoplasm)
   Genes: C5DU45_ZYGRC
2. glutamate-5-semialdehyde dehydrogenase, EC 1.2.1.41
   H+ + L-gamma-glutamyl phosphate + NADPH -> L-glutamic 5-semialdehyde + NADP(+) + phosphate  (cytoplasm)
   Genes: C5DVA5_ZYGRC

Sulfur relay system
1. hydrogen peroxide reductase (thioredoxin) (No1)
   hydrogen peroxide [peroxisome] + TRX1 [peroxisome] + 2.9026e-07 prot_C5DVF3 [cytoplasm] + 2.9026e-07 prot_C5DX24 [cytoplasm] -> 2 H2O [peroxisome] + TRX1 disulphide [peroxisome]
   Genes: ZYRO0F01650g [C5DX24_ZYGRC] and C5DVF3_ZYGRC